MFSD13A
Organism: Homo sapiens
Evidence: text mining, prediction, high-throughput screens or automatic expansion of pathway diagrams; not curated as such by hand
Identifier: Q14CX5
Protein name: Solute carrier family 68 member 1

Text-mined or predicted regulation:
Transcription factors without a cited paper, each regulates transcription of MFSD13A: ETS1, HNF4A [PAZAR, DoRothEA confidence D]; YY1 [ENCODE-proximal]

Intercellular roles and location: intracellular, plasma membrane, transmembrane